Organism: Zea mays NC358
Source: MaizeGDB_E2P2_NC358 E2P2 pathway table (computationally predicted pathway/genome database)

Reaction steps:
1. (2E,6E)-farnesyl diphosphate + 5 3-methylbut-3-en-1-yl diphosphate => all-trans-octaprenyl diphosphate + 5 diphosphate (EC 2.5.1.90)
   enzyme: all-trans-octaprenyl-diphosphate synthase, encoded by Zm00037ab301480

Genes (1): Zm00037ab301480

Pathway name: octaprenyl diphosphate biosynthesis

Identifier: PWY-5783
Pathway class: All-trans Polyprenyl Diphosphate Biosynthesis
Linked pathways: all-trans-octaprenyl diphosphate -> demethylmenaquinol-8 biosynthesis I; (2E,6E)-farnesyl diphosphate -> trans, trans-farnesyl diphosphate biosynthesis; all-trans-octaprenyl diphosphate -> demethylmenaquinol-8 biosynthesis I -> ubiquinol-8 biosynthesis (early decarboxylation)
Evidence in the reference record: experimental

Summary (from the reference record of this pathway):
In this pathway multiple units of isopentenyl diphosphate (IPP) undergo a series of polymerizations to form a polyisoprenoid chain.

The sequential addition of isoprenyl units to (2E,6E)-farnesyl diphosphate is performed by polyprenyl diphosphate synthase enzymes such as the Escherichia coli enzyme octaprenyl diphosphate synthase.

Additional isoprenoid units are added to a maximal length that is determined by the specific enzyme. Most organisms generate polyprenyl chains of predominantly one length. Once completed, the polyprenyl chain is incorporated into other molecules, such as quinones. The enzyme that attaches the polyprenyl chain to the quinone precursor molecule does not have a preference towards a particular length. Thus, the length of the polyprenyl chain in the mature quinone molecule is determined by the predominant polyprenyl diphosphate synthase enzyme of the organism.

In most organisms there is one type of a predominant quinone, with a specific polyprenyl chain length. However, most organisms also have minor amounts of quinones with a different polyprenyl chain length. Quinones containing chains of 8 prenyl units are found in all kingdoms of life. They are particularly common among the Archaea (in the form of menaquinone-8) and the Enterobacteriaceae. For a review detailing the distribution of polyprenyl chain length in different bacteria, see [PMID 7022156].

In Escherichia coli K-12 the initial addition of two isoprenyl units to form (2E,6E)-farnesyl diphosphate is catalyzed by geranyl diphosphate synthase / farnesyl diphosphate synthase, encoded by ispA. Additional isoprenoid units are added sequentially to a maximal length of 8 units by octaprenyl diphosphate synthase, encoded by ispB.
